5-phospho-alpha-D-ribose 1-diphosphate biosynthesis in Tepidiphilus thermophilus

Class: Metabolic intermediate biosynthesis. Proteins placed by automatic annotation (unreviewed entries).

Sub-pathway: 5-phospho-alpha-D-ribose 1-diphosphate from D-ribose 5-phosphate (route I)
Step 1 of 1: ribose-phosphate diphosphokinase (EC 2.7.6.1). Genes: prs (Ga0061068_102173, A0A0K6IRY1)
  D-ribose 5-phosphate + ATP = 5-phospho-alpha-D-ribose 1-diphosphate + AMP + H(+) [RHEA:15609]
